Organism: Sphaerospermopsis reniformis. Proteins placed by automatic annotation (unreviewed entries).

Sub-pathway: S-methyl-5-thio-alpha-D-ribose 1-phosphate from S-methyl-5'-thioadenosine (phosphorylase route)
Step 1 of 1: S-methyl-5'-thioadenosine phosphorylase (EC 2.4.2.28). Genes: mtnP (SR1949_44840, A0A480A7W9)
  S-methyl-5'-thioadenosine + phosphate = 5-(methylsulfanyl)-alpha-D-ribose 1-phosphate + adenine [RHEA:11852]

Sub-pathway: L-methionine from S-methyl-5-thio-alpha-D-ribose 1-phosphate
Step 1 of 6: S-methyl-5-thioribose-1-phosphate isomerase (EC 5.3.1.23). Genes: mtnA (SR1949_15350, A0A479ZZ62)
  5-(methylsulfanyl)-alpha-D-ribose 1-phosphate = 5-(methylsulfanyl)-D-ribulose 1-phosphate [RHEA:19989]

Pathway: L-methionine biosynthesis via salvage pathway (amino-acid biosynthesis) in Sphaerospermopsis reniformis.
